(R)-mevalonate biosynthesis in Punica granatum

Class: Metabolic intermediate biosynthesis. Proteins placed by automatic annotation (unreviewed entries).

Sub-pathway: (R)-mevalonate from acetyl-CoA
Step 2 of 3: hydroxymethylglutaryl-CoA synthase (EC 2.3.3.10). Genes: LOC116208486 (A0A218WGJ7), CRG98_026478 (A0A2I0JBT8)
  acetoacetyl-CoA + acetyl-CoA + H2O = (3S)-3-hydroxy-3-methylglutaryl-CoA + CoA + H(+) [RHEA:10188]
Step 3 of 3: hydroxymethylglutaryl-CoA reductase (NADPH) (EC 1.1.1.34). Genes: LOC116199997 (A0A218W1X2), CDL15_Pgr012237 (A0A218XLX1), CRG98_013073 (A0A2I0KDA2), CRG98_000354 (A0A2I0LEY1), LOC116197997 (A0A6P8CJ69)
  (R)-mevalonate + 2 NADP(+) + CoA = (3S)-3-hydroxy-3-methylglutaryl-CoA + 2 NADPH + 2 H(+) [RHEA:15989]

Not placed at a step:
Other members. Genes: CRG98_012277 (A0A2I0KFQ6), CRG98_012276 (A0A2I0KFS0), LOC116199997 (A0A6P8D4W7), LOC116204721 (A0A6P8DEC9), LOC116213536 (A0A6P8EG42)
